Photosynthesis > photophosphorylation > photosystem II > photosynthetic acclimation > regulatory phosphorylation > protein kinase (STN8)
Chara braunii, MapMan bin assignment (PLAZA 5.0)

Identifier: 1.1.1.5.1.2
Parent bin: Photosynthesis > photophosphorylation > photosystem II > photosynthetic acclimation > regulatory phosphorylation

Genes assigned to this bin (1):
- CBR_g16874
